# Chromatin organisation > post-translational histone modification > histone acetylation > NuA4 histone acetyltransferase complex > Piccolo module > methylation reader component *(ING1)

Organism: Solanum tuberosum
Source: MapMan bin assignment (Mercator4 v7, UniTato)

Genes assigned to this bin (2):
- Soltu.DM.09G028070
- Soltu.DM.10G029570

Identifier: 11.3.2.1.1.4
Parent bin: Chromatin organisation > post-translational histone modification > histone acetylation > NuA4 histone acetyltransferase complex > Piccolo module
